Lipoprotein biosynthesis (signal peptide cleavage) in Campylobacter curvus 525.92

Class: Protein modification. Proteins placed by automatic annotation (unreviewed entries).

Other members. Genes: lspA (CCV52592_0743, A7GW09)
